A KEGG organism pathway
Organism: Cannabis sativa (hemp) (Eukaryotes > Plants > Eudicots > Hemp family)
The steps and any description are KEGG's general ones. This genome's genes are matched to them by orthology.

Genes:
  115723339: ISWI chromatin-remodeling complex ATPase CHR11 [K11654; EC 5.6.2.-]
  115706763: DNA polymerase II subunit B4 [K02326; EC 2.7.7.7]
  115697419: WD-40 repeat-containing protein MSI1 [K10752]
  115704855: WD-40 repeat-containing protein MSI3 [K10752]
  115705830: WD-40 repeat-containing protein MSI4 [K10752]
  115706945: WD-40 repeat-containing protein MSI4 [K10752]
  133033202: WD-40 repeat-containing protein MSI3-like [K10752]
  133031708: CHD3-type chromatin-remodeling factor PICKLE [K11643; EC 5.6.2.-]
  115702813: histone deacetylase 19 isoform X1 [K06067; EC 3.5.1.98]
  115710180: histone deacetylase 6 [K06067; EC 3.5.1.98]
  115719134: histone deacetylase 9 [K06067; EC 3.5.1.98]
  115706471: ATP-dependent helicase BRM [K11647; EC 5.6.2.-]
  115703595: chromatin structure-remodeling complex protein BSH isoform X2 [K11648]
  115699778: SWI/SNF complex subunit SWI3C isoform X1 [K11649]
  115709682: SWI/SNF complex subunit SWI3A isoform X1 [K11649]
  115715295: SWI/SNF complex subunit SWI3D isoform X1 [K11649]
  115723016: SWI/SNF complex subunit SWI3B [K11649]
  115699449: SWI/SNF complex component SNF12 homolog [K11650]
  115711485: SWI/SNF complex component SNF12 homolog [K11650]
  115698140: actin-related protein 4 [K11340]
  115694706: uncharacterized protein LOC115694706 [K22184]
  115702872: uncharacterized protein LOC115702872 [K22184]
  115713758: uncharacterized protein LOC115713758 isoform X1 [K22184]
  115710064: chromatin-remodeling ATPase INO80 isoform X2 [K11665; EC 5.6.2.-]
  115711678: protein EIN6 ENHANCER [K11667]
  115720937: uncharacterized protein LOC115720937 [K11671]
  115706015: ubiquitin carboxyl-terminal hydrolase 2 [K05610; EC 3.4.19.12]
  115721823: ubiquitin carboxyl-terminal hydrolase 2 [K05610; EC 3.4.19.12]
  115714270: ruvB-like protein 1 [K04499; EC 5.6.2.4]
  115713011: uncharacterized protein LOC115713011 [K11338; EC 5.6.2.3]
  115706462: actin-related protein 5 isoform X1 [K11672]
  115723070: actin-related protein 9 [K11673]
  115709260: SWR1-complex protein 4 isoform X1 [K11324]
  115715214: transcription initiation factor TFIID subunit 14b [K11341]
  115725223: transcription initiation factor TFIID subunit 14b isoform X1 [K11341]
  115697830: SWR1 complex subunit 2 [K11664]
  115702261: probable histone H2A variant 3 [K11251]
  115702759: histone H2AX [K11251]
  115702778: histone H2AX [K11251]
  115706193: probable histone H2A variant 3 [K11251]
  115709095: probable histone H2A.5 [K11251]
  115709204: histone H2A.1-like [K11251]
  115709205: histone H2A.1-like [K11251]
  115709206: histone H2A.1-like [K11251]
  115709207: histone H2A.1 [K11251]
  115716590: histone H2A variant 1 [K11251]
  115719267: histone H2AX [K11251]
  115720867: probable histone H2A.4 [K11251]
  115724257: histone H2A.1 [K11251]
  115725459: histone H2A.6 [K11251]
  133033285: histone H2A variant 1 [K11251]
  133038527: probable histone H2A.5 [K11251]
  115694685: actin-related protein 6 [K11662]
  115719643: SWR1 complex subunit 6 [K11663]
  115712626: uncharacterized protein LOC115712626 isoform X1 [K08874]
  115702752: protein MRG1 isoform X1 [K11339]
  115713965: uncharacterized protein LOC115713965 [K11322]
  115711947: uncharacterized protein LOC115711947 [K11344]

The pathway described above: ATP-dependent chromatin remodeling - Cannabis sativa (hemp)
KEGG pathway csav03082
Class: Genetic Information Processing > Chromosome
